PHAs Metabolism in Nakamurella multipartita DSM 44233
Subsystem of EMBL GEMs Nakamurella multipartita DSM 44233, a genome-scale metabolic model of Nakamurella multipartita DSM 44233. It holds 20 reactions and 3 genes.
The model file names no subsystems; reactions are grouped by the subsystem or pathway that their identifiers have in BiGG, VMH, KEGG or MetaCyc, so a group may be only a fragment of its pathway.

1. 3 Hydroxyacyl ACPCoA Transacylase (3HAACOAT100)
   (R)-3-Hydroxydecanoyl-[acyl-carrier protein] + CoA ⇌ Acyl carrier protein + (R)-Hydroxydecanoyl-CoA  (cytosol)

2. 3 Hydroxyacyl ACPCoA Transacylase (3HAACOAT120)
   (R)-3-Hydroxydodecanoyl-[acyl-carrier protein] + CoA ⇌ Acyl carrier protein + (R)-3-Hydroxydodecanoyl-CoA  (cytosol)

3. 3 Hydroxyacyl ACPCoA Transacylase (3HAACOAT60)
   (R)-3-Hydroxyhexanoyl-[acyl-carrier protein] + CoA ⇌ Acyl carrier protein + (R)-Hydroxyhexanoyl-CoA  (cytosol)

4. PHAPC60
   (R)-Hydroxyhexanoyl-CoA + Medium-chain length Polyhydroxyalkanoate growing. → CoA + C6:0-Medium-chain length Polyhydroxyalkanoate  (cytosol)
   Genes: WP_015749810.1

5. DPHAPC60
   CoA + C6:0-Medium-chain length Polyhydroxyalkanoate → (R)-Hydroxyhexanoyl-CoA + Medium-chain length Polyhydroxyalkanoate growing.  (cytosol)
   Genes: WP_086008605.1

6. 3R  3 Hydroxyacyl CoANADP oxidoreductase (RHACOAR60), EC 1.1.1.36
   3-Oxohexanoyl-CoA + H+ + NADPH ⇌ NADP+ + (R)-Hydroxyhexanoyl-CoA  (cytosol)
   Genes: WP_015749814.1

7. PHAPC100
   (R)-Hydroxydecanoyl-CoA + Medium-chain length Polyhydroxyalkanoate growing. → CoA + C10:0-Medium-chain length Polyhydroxyalkanoate.  (cytosol)
   Genes: WP_015749810.1

8. DPHAPC100
   CoA + C10:0-Medium-chain length Polyhydroxyalkanoate. → (R)-Hydroxydecanoyl-CoA + Medium-chain length Polyhydroxyalkanoate growing.  (cytosol)
   Genes: WP_086008605.1

9. 3R  3 Hydroxyacyl CoANADP oxidoreductase (RHACOAR100), EC 1.1.1.36
   3-Oxodecanoyl-CoA + H+ + NADPH ⇌ NADP+ + (R)-Hydroxydecanoyl-CoA  (cytosol)
   Genes: WP_015749814.1

10. PHAPC120
   (R)-3-Hydroxydodecanoyl-CoA + Medium-chain length Polyhydroxyalkanoate growing. → CoA + C12:0-Medium-chain length Polyhydroxyalkanoate.  (cytosol)
   Genes: WP_015749810.1

11. DPHAPC120
   CoA + C12:0-Medium-chain length Polyhydroxyalkanoate. → (R)-3-Hydroxydodecanoyl-CoA + Medium-chain length Polyhydroxyalkanoate growing.  (cytosol)
   Genes: WP_086008605.1

12. R  Hydroxyacyl CoANADP oxidoreductase (RHACOAR120)
   3-Oxododecanoyl-CoA + H+ + NADPH ⇌ NADP+ + (R)-3-Hydroxydodecanoyl-CoA  (cytosol)
   Genes: WP_015749814.1

13. PHAPC121
   (R)-Hydroxydodecanoyl-5-en-CoA + Medium-chain length Polyhydroxyalkanoate growing. → CoA + C12:1-Medium-chain length Polyhydroxyalkanoate.  (cytosol)
   Genes: WP_015749810.1

14. DPHAPC121
   CoA + C12:1-Medium-chain length Polyhydroxyalkanoate. → (R)-Hydroxydodecanoyl-5-en-CoA + Medium-chain length Polyhydroxyalkanoate growing.  (cytosol)
   Genes: WP_086008605.1

15. PHAPC140
   (R)-3-hydroxytetradecanoyl-coa + Medium-chain length Polyhydroxyalkanoate growing. → CoA + C14:0-Medium-chain length Polyhydroxyalkanoate.  (cytosol)
   Genes: WP_015749810.1

16. DPHAPC140
   CoA + C14:0-Medium-chain length Polyhydroxyalkanoate. → (R)-3-hydroxytetradecanoyl-coa + Medium-chain length Polyhydroxyalkanoate growing.  (cytosol)
   Genes: WP_086008605.1

17. PHAPC141
   (R)-3-hydroxy-cis-myristol-7-eoyl-CoA + Medium-chain length Polyhydroxyalkanoate growing. → CoA + C14:1-Medium-chain length Polyhydroxyalkanoate.  (cytosol)
   Genes: WP_015749810.1

18. DPHAPC141
   CoA + C14:1-Medium-chain length Polyhydroxyalkanoate. → (R)-3-hydroxy-cis-myristol-7-eoyl-CoA + Medium-chain length Polyhydroxyalkanoate growing.  (cytosol)
   Genes: WP_086008605.1

19. PHAPC80
   (R)-Hydroxyoctanoyl-CoA + Medium-chain length Polyhydroxyalkanoate growing. → CoA + C8:0-Medium-chain length Polyhydroxyalkanoate.  (cytosol)
   Genes: WP_015749810.1

20. DPHAPC80
   CoA + C8:0-Medium-chain length Polyhydroxyalkanoate. → (R)-Hydroxyoctanoyl-CoA + Medium-chain length Polyhydroxyalkanoate growing.  (cytosol)
   Genes: WP_086008605.1

Genes: WP_086008605.1, WP_015749810.1, WP_015749814.1